Carbon fixation pathways in prokaryotes - Butyrate-producing bacterium SS3/4
KEGG pathway bprs00720
Organism: Butyrate-producing bacterium SS3/4 (Prokaryotes > Bacteria > Clostridia > unclassified Eubacteriales)
Derived from the reference map by orthology, which does not show that the pathway is active here.
Class: Metabolism > Energy metabolism

Carbon fixation is an important pathway for autotrophs living in various environments. Plants and cyanobacteria fix CO2 as organic compounds using solar energy mainly by the reductive pentose phosphate cycle (also called Calvin cycle, Calvin-Benson cycle, or Calvin-Benson-Bassham cycle). There are, at least, five additional carbon fixation pathways known to exist in autotrophic bacteria and archaea, which differ in reducing compounds, energy source, and oxygen sensitivity of enzymes. (i) The reductive citric acid cycle (Arnon-Buchanan cycle) is found in microaerophiles and anaerobes, such as green sulfur bacteria. In one complete turn of this cycle, four molecules of CO2 are fixed by the enzymes that are sensitive to oxygen, resulting in the production of one molecule of oxaloacetate, which is itself an intermediate of the cycle. (ii) The reductive acetyl-CoA pathway (Wood-Ljungdahl pathway) is found in strictly anaerobic bacteria and archaea (Proteobacteria, Planctomycetes, Spirochaetes, and Euryarchaeota), some of which are methane-forming. A bifunctional enzyme, carbon monoxide dehydrogenase/acetyl-CoA synthase, catalyzes the reactions from CO2 to CO and from CO2 to a methyl group, and then to generate acetyl-CoA. (iii) The 3-hydroxypropionate bicycle is found in some green non-sulphur bacteria of the family Chloroflexaceae. In one complete turn of this bicycle, three molecules of bicarbonate are converted into one molecule of pyruvate. In addition, this bicycle provides the secondary benefit of useful intermediates for biosynthesis: acetyl-CoA, glyoxylate, and succinyl-CoA. (iv) The hydroxypropionate-hydroxybutyrate cycle is found in aerobic Crenarchaeota, Acidianus, Metallosphaera, and Sulfolobales. Some of the intermediates and the carboxylation reactions are the same as in the 3-hydroxypropionate bicycle. One complete turn of this cycle generates two molecules of acetyl-CoA, one of which is reutilized in the the cycle and the other is removed for cell material biosynthesis. (v) The dicarboxylate-hydroxybutyrate cycle was named after its intermediates: succinate (a kind of dicarboxylate) and hydroxybutyrate. This cycle has been found only in Ignicoccus hospitals, a strictly anaerobic hyperthermophilic archaea. Recent genome study suggests that this cycle may exist in Desulfurococcales (to which Ignicoccus belongs) and Thermoproteales (a taxon close to the origin of archaea). The first half of the cycle, from acetyl-CoA to succinate-CoA, corresponds to the reductive citric acid cycle and the latter half of the cycle, from succinate-CoA to two molecules of acetyl-CoA, corresponds to the hydroxypropionate-hydroxybutyrate cycle.

## Phosphate acetyltransferase-acetate kinase pathway, acetyl-CoA => acetate (module M00579, complete in this genome)
(1) Acetyl-CoA <=> Acetyl phosphate. Acetyl-CoA + Orthophosphate <=> CoA + Acetyl phosphate (R00230, EC 2.3.1.8). Catalysed by phosphate acetyltransferase: CK3_27350.
(2) Acetyl phosphate <=> Acetate. ATP + Acetate <=> ADP + Acetyl phosphate (R00315, EC 2.7.2.1). Catalysed by acetate kinase: CK3_27360.

## Further reactions
* Acetyl-CoA => Malonyl-CoA. ATP + Acetyl-CoA + HCO3- <=> ADP + Orthophosphate + Malonyl-CoA (R00742, EC 6.4.1.2). Catalysed by acetyl-CoA carboxylase, biotin carboxylase subunit: CK3_20770; acetyl-CoA carboxylase biotin carboxyl carrier protein: CK3_20750.
* Fumarate <=> (S)-Malate. (S)-Malate <=> Fumarate + H2O (R01082, EC 4.2.1.2). Catalysed by fumarate hydratase subunit alpha: CK3_06440; fumarate hydratase subunit beta: CK3_06430.
* Acetoacetyl-CoA => Acetyl-CoA. 2 Acetyl-CoA <=> CoA + Acetoacetyl-CoA (R00238, EC 2.3.1.9). Catalysed by acetyl-CoA C-acetyltransferase: CK3_17840, CK3_18910.
* Acetyl-CoA => Pyruvate. 2 Reduced ferredoxin + Acetyl-CoA + CO2 + 2 H+ <=> 2 Oxidized ferredoxin + Pyruvate + CoA (R01196, EC 1.2.7.1). Catalysed by pyruvate-ferredoxin/flavodoxin oxidoreductase: CK3_28860.
* Acetyl-CoA => Pyruvate. Pyruvate + CoA + Oxidized flavodoxin <=> Acetyl-CoA + CO2 + Reduced flavodoxin (R10866, EC 1.2.8.1). Catalysed by pyruvate-ferredoxin/flavodoxin oxidoreductase: CK3_28860.
* Pyruvate => Phosphoenolpyruvate. ATP + Pyruvate + Orthophosphate <=> AMP + Phosphoenolpyruvate + Diphosphate (R00206, EC 2.7.9.1). Catalysed by pyruvate, orthophosphate dikinase: CK3_34650.
* Formate + Tetrahydrofolate => 10-Formyltetrahydrofolate. Tetrahydrofolate + Formate + ATP <=> ADP + Orthophosphate + 10-Formyltetrahydrofolate (R00943, EC 6.3.4.3). Catalysed by formate--tetrahydrofolate ligase: CK3_28740.
* 10-Formyltetrahydrofolate => 5,10-Methenyltetrahydrofolate. 5,10-Methenyltetrahydrofolate + H2O <=> 10-Formyltetrahydrofolate + H+ (R01655, EC 3.5.4.9). Catalysed by methylenetetrahydrofolate dehydrogenase (NADP+) / methenyltetrahydrofolate cyclohydrolase: CK3_18760; methenyltetrahydrofolate cyclohydrolase: CK3_18770.
* 5,10-Methenyltetrahydrofolate => 5,10-Methylenetetrahydrofolate. 5,10-Methylenetetrahydrofolate + NADP+ <=> 5,10-Methenyltetrahydrofolate + NADPH (R01220, EC 1.5.1.5). Catalysed by methylenetetrahydrofolate dehydrogenase (NADP+) / methenyltetrahydrofolate cyclohydrolase: CK3_18760.

## Modules complete in this genome
* Phosphate acetyltransferase-acetate kinase pathway, acetyl-CoA => acetate (M00579)
